Organism: Acidisarcina polymorpha. Proteins placed by automatic annotation (unreviewed entries).

Sub-pathway: dUMP from dCTP (dUTP route)
Step 1 of 2: dCTP deaminase (EC 3.5.4.13). Genes: dcd (ACPOL_2429, A0A2Z5FY13)
  dCTP + H2O + H(+) = dUTP + NH4(+) [RHEA:22680]

Pathway: dUMP biosynthesis (pyrimidine metabolism) in Acidisarcina polymorpha.
